Receptor: A0A1D6GKA8
Organism: Zea mays

Ligands in cell-cell communication lists:
A0A317Y5S0: listed by PlantPhoneDB; from orthologs
A0A317Y6F6: listed by PlantPhoneDB; from orthologs
B4FM74: listed by PlantPhoneDB; from orthologs
B4FPR9: listed by PlantPhoneDB; from orthologs
B6TE04: listed by PlantPhoneDB; from orthologs
B6TWW2: listed by PlantPhoneDB; from orthologs
B8A2D7: listed by PlantPhoneDB; from orthologs